One subsystem of KBase model GCF_000219105.1, a genome-scale metabolic model of Corallococcus macrosporus: 22 reactions and 31 genes.
The model file names no subsystems; reactions are grouped by the subsystem or pathway that their identifiers have in BiGG, VMH, KEGG or MetaCyc, so a group may be only a fragment of its pathway.

1. ATP:L-aspartate 4-phosphotransferase, EC 2.7.2.4
   ATP + L-Aspartate <-> ADP + 4-Phospho-L-aspartate  (cytosol)
   Genes: LILAB_RS31840 and LILAB_RS36785 and LILAB_RS24685 and LILAB_RS18740
   KEGG R00480

2. L-Aspartate-4-semialdehyde:NADP+ oxidoreductase (phosphorylating), EC 1.2.1.11
   NADPH + H+ + 4-Phospho-L-aspartate -> NADP + Phosphate + L-Aspartate4-semialdehyde  (cytosol)
   Genes: LILAB_RS22605
   KEGG R02291

3. L-Homoserine:NAD+ oxidoreductase, EC 1.1.1.3
   NAD + L-Homoserine <-> NADH + H+ + L-Aspartate4-semialdehyde  (cytosol)
   Genes: LILAB_RS36785 and LILAB_RS18740
   KEGG R01773

4. L-Homoserine:NADP+ oxidoreductase, EC 1.1.1.3
   NADP + L-Homoserine <-> NADPH + H+ + L-Aspartate4-semialdehyde  (cytosol)
   Genes: LILAB_RS36785 and LILAB_RS18740
   KEGG R01775

5. ATP:(R)-glycerate 3-phosphotransferase, EC 2.7.1.31
   ATP + Glycerate <-> ADP + H+ + 3-Phosphoglycerate  (cytosol)
   Genes: LILAB_RS09535 and LILAB_RS34760
   KEGG R01514

6. 3-Phospho-D-glycerate:NAD+ 2-oxidoreductase, EC 1.1.1.95
   NAD + 3-Phosphoglycerate <-> NADH + H+ + 3-Phosphonooxypyruvate  (cytosol)
   Genes: LILAB_RS14420
   KEGG R01513

7. 3-Phosphoserine:2-oxoglutarate aminotransferase, EC 2.6.1.52
   2-Oxoglutarate + phosphoserine <-> L-Glutamate + 3-Phosphonooxypyruvate  (cytosol)
   Genes: LILAB_RS32150
   KEGG R04173

8. Sarcosine:oxygen oxidoreductase (demethylating), EC 1.5.3.1
   H2O + O2 + Sarcosine -> H2O2 + Glycine + Formaldehyde  (cytosol)
   Genes: LILAB_RS27505 and LILAB_RS27500
   KEGG R00610

9. 5,10-Methylenetetrahydrofolate:glycine hydroxymethyltransferase, EC 2.1.2.1
   H2O + Glycine + 5-10-Methylenetetrahydrofolate <-> L-Serine + Tetrahydrofolate  (cytosol)
   Genes: LILAB_RS31295
   KEGG R00945

10. L-serine ammonia-lyase, EC 4.2.1.13, 4.3.1.17, 4.3.1.19
   L-Serine -> NH3 + Pyruvate  (cytosol)
   Genes: LILAB_RS15210
   KEGG R00220

11. L-serine hydro-lyase [adding 1-C-(indol-3-yl)glycerol 3-phosphate; L-tryptophan and glyceraldehyde-3-phosphate-forming], EC 4.2.1.20
   L-Serine + Indoleglycerol phosphate -> H2O + L-Tryptophan + Glyceraldehyde3-phosphate  (cytosol)
   Genes: LILAB_RS08295 and LILAB_RS15620 and LILAB_RS15615 and LILAB_RS13370
   KEGG R02722

12. S-aminomethyldihydrolipoylprotein:(6S)-tetrahydrofolate aminomethyltransferase (ammonia-forming), EC 2.1.2.10
   Tetrahydrofolate + S-Aminomethyldihydrolipoylprotein -> NH3 + 5-10-Methylenetetrahydrofolate + Dihydrolipolprotein  (cytosol)
   Genes: LILAB_RS22550 and LILAB_RS22555
   KEGG R04125

13. dihydrolipoylprotein:NAD+ oxidoreductase, EC 1.8.1.4
   NAD + Dihydrolipolprotein <-> NADH + H+ + Lipoylprotein  (cytosol)
   Genes: (LILAB_RS22555 and LILAB_RS22560) or LILAB_RS22555
   KEGG R03815

14. glycine:lipoylprotein oxidoreductase (decarboxylating and acceptor-aminomethylating), EC 1.4.4.2
   Glycine + H+ + Lipoylprotein -> CO2 + S-Aminomethyldihydrolipoylprotein  (cytosol)
   Genes: LILAB_RS22560
   KEGG R03425

15. glycine:oxygen oxidoreductase (deaminating), EC 1.4.3.19, 1.4.3.2, 1.4.3.3
   H2O + O2 + Glycine -> NH3 + H2O2 + Glyoxalate  (cytosol)
   Genes: LILAB_RS28840 and LILAB_RS30230
   KEGG R00366

16. L-threonine acetaldehyde-lyase (glycine-forming), EC 4.1.2.5
   L-Threonine <-> Glycine + Acetaldehyde  (cytosol)
   Genes: LILAB_RS01545
   KEGG R00751

17. Acetyl-CoA:glycine C-acetyltransferase, EC 2.3.1.29
   Acetyl-CoA + Glycine <-> CoA + L-2-Amino-acetoacetate  (cytosol)
   Genes: LILAB_RS26010
   KEGG R00371

18. ATP:L-homoserine O-phosphotransferase, EC 2.7.1.39
   ATP + L-Homoserine <-> ADP + H+ + O-Phospho-L-homoserine  (cytosol)
   Genes: LILAB_RS19905
   KEGG R01771

19. O-phospho-L-homoserine phosphate-lyase (adding water;L-threonine-forming), EC 4.2.3.1, 4.2.99.2
   H2O + O-Phospho-L-homoserine -> Phosphate + L-Threonine  (cytosol)
   Genes: LILAB_RS24435
   KEGG R01466

20. L-threonine ammonia-lyase (2-oxobutanoate-forming), EC 4.3.1.19
   L-Threonine -> NH3 + 2-Oxobutyrate  (cytosol)
   Genes: LILAB_RS16570
   KEGG R00996

21. O-phospho-L-serine phosphohydrolase, EC 3.1.3.3
   H2O + phosphoserine -> Phosphate + L-Serine  (cytosol)
   Genes: LILAB_RS01070 and LILAB_RS03120 and LILAB_RS20705
   KEGG R00582

22. L-cystathionine cysteine-lyase (deaminating; 2-oxobutanoate-forming), EC 4.4.1.1
   H2O + Cystathionine -> NH3 + L-Cysteine + 2-Oxobutyrate  (cytosol)
   Genes: LILAB_RS17630
   KEGG R01001

Subsystem: Glycine, serine and threonine metabolism